Anaplerotic Reactions in Zunongwangia atlantica 22II14 10F7
Subsystem of EMBL GEMs Zunongwangia atlantica 22II14 10F7, a genome-scale metabolic model of Zunongwangia atlantica 22II14 10F7. It holds 5 reactions and 9 genes.
The model file names no subsystems; reactions are grouped by the subsystem or pathway that their identifiers have in BiGG, VMH, KEGG or MetaCyc, so a group may be only a fragment of its pathway.

1. Malic enzyme (NADP), EC 1.1.1.40
   L-Malate + NADP+ => CO2 + NADPH + Pyruvate  (cytosol)
   Genes: WP_084842500.1

2. Inorganic diphosphatase, EC 3.6.1.1
   H2O + Diphosphate => H+ + 2 Phosphate  (cytosol)
   Genes: WP_084839694.1 or WP_084841474.1 or WP_084841726.1 or WP_084842558.1 or WP_084842783.1

3. Inorganic triphosphatase, EC 3.6.1.25
   H2O + Inorganic triphosphate => H+ + Phosphate + Diphosphate  (cytosol)
   Genes: WP_084842558.1 or WP_084842783.1

4. Phosphoenolpyruvate carboxylase, EC 4.1.1.31
   CO2 + H2O + Phosphoenolpyruvate => H+ + Oxaloacetate + Phosphate  (cytosol)
   Genes: WP_084840678.1

5. Phosphoenolpyruvate carboxykinase, EC 4.1.1.49
   ATP + Oxaloacetate => ADP + CO2 + Phosphoenolpyruvate  (cytosol)
   Genes: WP_084842376.1 or WP_084843008.1